Pathway: Arginine and proline metabolism - Ruminococcus lactaris
KEGG pathway rlr00330
Organism: Ruminococcus lactaris (Prokaryotes > Bacteria > Clostridia > Mediterraneibacter)
Derived from the reference map by orthology, which does not show that the pathway is active here.
Class: Metabolism > Amino acid metabolism

## Proline biosynthesis, glutamate => proline (module M00015, complete in this genome)
Step 1: L-Glutamate => L-Glutamyl 5-phosphate. ATP + L-Glutamate <=> ADP + L-Glutamyl 5-phosphate (R00239, EC 2.7.2.11). Catalysed by glutamate 5-kinase: proB (NQ541_08305).
Step 2: L-Glutamyl 5-phosphate => L-Glutamate 5-semialdehyde. L-Glutamate 5-semialdehyde + Orthophosphate + NADP+ <=> L-Glutamyl 5-phosphate + NADPH + H+ (R03313, EC 1.2.1.41). Catalysed by glutamate-5-semialdehyde dehydrogenase: NQ541_04005.
Step 3: L-Glutamate 5-semialdehyde <=> (S)-1-Pyrroline-5-carboxylate. L-Glutamate 5-semialdehyde <=> (S)-1-Pyrroline-5-carboxylate + H2O (R03314). Non-enzymatic.
Step 4: (S)-1-Pyrroline-5-carboxylate <=> L-Proline. L-Proline + NADP+ <=> (S)-1-Pyrroline-5-carboxylate + NADPH + H+ (R01251, EC 1.5.1.2). Catalysed by pyrroline-5-carboxylate reductase: proC (NQ541_10475).

## Polyamine biosynthesis, arginine => agmatine => putrescine => spermidine (module M00133, partly present)
Step 1: L-Arginine => Agmatine. L-Arginine <=> Agmatine + CO2 (R00566, EC 4.1.1.19). Catalysed by arginine decarboxylase: NQ541_01190.
Step 2: Agmatine => Putrescine. Agmatine + H2O <=> Putrescine + Urea (R01157, EC 3.5.3.11). Catalysed by agmatinase: speB (NQ541_01200).
Step 3: New starting compound: S-Adenosyl-L-methionine => S-Adenosylmethioninamine. Reaction R00178. No gene is listed for this step.
Step 4: S-Adenosylmethioninamine + Putrescine => Spermidine. S-Adenosylmethioninamine + Putrescine <=> 5'-Methylthioadenosine + Spermidine (R01920, EC 2.5.1.16). Catalysed by spermidine synthase: speE (NQ541_01195).

## Further reactions
N4-Acetylaminobutanal => 4-Acetamidobutanoate. N4-Acetylaminobutanal + NAD+ + H2O <=> 4-Acetamidobutanoate + NADH + H+ (R05050, EC 1.2.1.3). Catalysed by aldehyde dehydrogenase (NAD+): NQ541_03380.
(S)-1-Pyrroline-5-carboxylate <=> L-Proline. L-Proline + NAD+ <=> (S)-1-Pyrroline-5-carboxylate + NADH + H+ (R01248, EC 1.5.1.2). Catalysed by pyrroline-5-carboxylate reductase: proC.
4-Aminobutyraldehyde => 4-Aminobutanoate. 4-Aminobutyraldehyde + NADP+ + H2O <=> 4-Aminobutanoate + NADPH + H+ (R01986, EC 1.2.1.3). Catalysed by aldehyde dehydrogenase (NAD+): NQ541_03380.
4-Aminobutyraldehyde => 4-Aminobutanoate. 4-Aminobutyraldehyde + NAD+ + H2O <=> 4-Aminobutanoate + NADH + H+ (R02549, EC 1.2.1.3). Catalysed by aldehyde dehydrogenase (NAD+): NQ541_03380.
Carboxyspermidine => Spermidine. Carboxyspermidine <=> Spermidine + CO2 (R09081, EC 4.1.1.96). Catalysed by carboxynorspermidine decarboxylase: nspC (NQ541_01210).
N1-[(S)-3-amino-3-carboxypropyl]agmatine => N1-(3-Aminopropyl)agmatine. N1-[(S)-3-amino-3-carboxypropyl]agmatine <=> N1-(3-Aminopropyl)agmatine + CO2 (R13284, EC 4.1.1.127). Catalysed by carboxyaminopropylagmatine decarboxylase: nspC.
L-1-Pyrroline-3-hydroxy-5-carboxylate => Hydroxyproline. Hydroxyproline + NAD+ <=> L-1-Pyrroline-3-hydroxy-5-carboxylate + NADH + H+ (R03291, EC 1.5.1.2). Catalysed by pyrroline-5-carboxylate reductase: proC.
L-1-Pyrroline-3-hydroxy-5-carboxylate => Hydroxyproline. Hydroxyproline + NADP+ <=> L-1-Pyrroline-3-hydroxy-5-carboxylate + NADPH + H+ (R03293, EC 1.5.1.2). Catalysed by pyrroline-5-carboxylate reductase: proC.
L-erythro-4-Hydroxyglutamate => (4R)-4-Hydroxy-2-oxoglutarate. L-erythro-4-Hydroxyglutamate + 2-Oxoglutarate <=> (4R)-4-Hydroxy-2-oxoglutarate + L-Glutamate (R05052, EC 2.6.1.1). Catalysed by aspartate aminotransferase: NQ541_04365.
Carboxynorspermidine => Norspermidine. Carboxynorspermidine <=> Norspermidine + CO2 (R09082, EC 4.1.1.96). Catalysed by carboxynorspermidine decarboxylase: nspC.

## Modules complete in this genome
Proline biosynthesis, glutamate => proline (M00015)
